Phenylalanine, tyrosine and tryptophan biosynthesis - Streptomyces goshikiensis
KEGG pathway sgk00400
Organism: Streptomyces goshikiensis (Prokaryotes > Bacteria > Actinomycetota > Streptomyces)
The steps and any description are KEGG's general ones. This genome's genes are matched to them by orthology.
Class: Metabolism > Amino acid metabolism

## Shikimate pathway, phosphoenolpyruvate + erythrose-4P => chorismate (module M00022, partly present)
1) Phosphoenolpyruvate + D-Erythrose 4-phosphate => 2-Dehydro-3-deoxy-D-arabino-heptonate 7-phosphate. Phosphoenolpyruvate + D-Erythrose 4-phosphate + H2O <=> 2-Dehydro-3-deoxy-D-arabino-heptonate 7-phosphate + Orthophosphate (R01826, EC 2.5.1.54). Catalysed by 3-deoxy-7-phosphoheptulonate synthase: PET44_17185, PET44_33905, PET44_09460.
2) 2-Dehydro-3-deoxy-D-arabino-heptonate 7-phosphate => 3-Dehydroquinate. 2-Dehydro-3-deoxy-D-arabino-heptonate 7-phosphate <=> 3-Dehydroquinate + Orthophosphate (R03083, EC 4.2.3.4). Catalysed by 3-dehydroquinate synthase: aroB (PET44_06395).
3) 3-Dehydroquinate <=> 3-Dehydroshikimate. 3-Dehydroquinate <=> 3-Dehydroshikimate + H2O (R03084, EC 4.2.1.10). Catalysed by 3-dehydroquinate dehydratase II: aroQ (PET44_17130), aroQ (PET44_06390).
4) 3-Dehydroshikimate <=> Shikimate. Reaction R02413. No gene is listed for this step.
5) Shikimate => Shikimate 3-phosphate. ATP + Shikimate <=> ADP + Shikimate 3-phosphate (R02412, EC 2.7.1.71). Catalysed by shikimate kinase: PET44_17140, PET44_06400.
6) Shikimate 3-phosphate <=> 5-O-(1-Carboxyvinyl)-3-phosphoshikimate. Phosphoenolpyruvate + Shikimate 3-phosphate <=> Orthophosphate + 5-O-(1-Carboxyvinyl)-3-phosphoshikimate (R03460, EC 2.5.1.19). Catalysed by 3-phosphoshikimate 1-carboxyvinyltransferase: aroA (PET44_17160), aroA (PET44_21615).
7) 5-O-(1-Carboxyvinyl)-3-phosphoshikimate => Chorismate. 5-O-(1-Carboxyvinyl)-3-phosphoshikimate <=> Chorismate + Orthophosphate (R01714, EC 4.2.3.5). Catalysed by chorismate synthase: aroC (PET44_17145), aroC (PET44_06405).

## Tryptophan biosynthesis, chorismate => tryptophan (module M00023, partly present)
1) Chorismate => Anthranilate. Chorismate + Ammonia <=> Anthranilate + Pyruvate + H2O (R00985, EC 4.1.3.27). Catalysed by anthranilate synthase component I: PET44_09085. Alternatively: Chorismate + L-Glutamine <=> Anthranilate + Pyruvate + L-Glutamate (R00986, EC 4.1.3.27). Catalysed by anthranilate synthase component I: PET44_09085.
2) Anthranilate <=> N-(5-Phospho-D-ribosyl)anthranilate. N-(5-Phospho-D-ribosyl)anthranilate + Diphosphate <=> Anthranilate + 5-Phospho-alpha-D-ribose 1-diphosphate (R01073, EC 2.4.2.18). Catalysed by anthranilate phosphoribosyltransferase: trpD (PET44_09595).
3) N-(5-Phospho-D-ribosyl)anthranilate <=> 1-(2-Carboxyphenylamino)-1-deoxy-D-ribulose 5-phosphate (R03509, EC 5.3.1.24). Catalysed by phosphoribosylanthranilate isomerase: PET44_14905; phosphoribosyl isomerase A: priA (PET44_09110).
4) 1-(2-Carboxyphenylamino)-1-deoxy-D-ribulose 5-phosphate <=> Indoleglycerol phosphate. 1-(2-Carboxyphenylamino)-1-deoxy-D-ribulose 5-phosphate <=> Indoleglycerol phosphate + CO2 + H2O (R03508, EC 4.1.1.48). Catalysed by indole-3-glycerol phosphate synthase: trpC (PET44_09065).
5) Indoleglycerol phosphate <=> L-Tryptophan. L-Serine + Indoleglycerol phosphate <=> L-Tryptophan + D-Glyceraldehyde 3-phosphate + H2O (R02722, EC 4.2.1.20). Catalysed by tryptophan synthase alpha chain: trpA (PET44_09050); tryptophan synthase beta chain: trpB (PET44_09055).

## Phenylalanine biosynthesis, chorismate => phenylpyruvate => phenylalanine (module M00024, partly present)
1) Chorismate <=> Prephenate (R01715, EC 5.4.99.5). Catalysed by chorismate mutase: PET44_08835; chorismate mutase: PET44_19820.
2) Prephenate => Phenylpyruvate. Prephenate <=> Phenylpyruvate + H2O + CO2 (R01373, EC 4.2.1.51). Catalysed by prephenate dehydratase: pheA (PET44_16175).
3) Phenylpyruvate <=> L-Phenylalanine. L-Phenylalanine + 2-Oxoglutarate <=> Phenylpyruvate + L-Glutamate (R00694, EC 2.6.1.1, 2.6.1.9). Catalysed by aspartate aminotransferase: PET44_19310; aspartate aminotransferase: PET44_27320; histidinol-phosphate aminotransferase: hisC (PET44_16280), cobC (PET44_08275), PET44_09130.

## Tyrosine biosynthesis, chorismate => HPP => tyrosine (module M00025, partly present)
1) Chorismate <=> Prephenate. Reaction R01715 (PET44_08835, PET44_19820), as in step 1 of module M00024.
2) Prephenate <=> 3-(4-Hydroxyphenyl)pyruvate. Prephenate + NAD+ <=> 3-(4-Hydroxyphenyl)pyruvate + CO2 + NADH + H+ (R01728, EC 1.3.1.12). Catalysed by prephenate dehydrogenase: PET44_34935.
3) 3-(4-Hydroxyphenyl)pyruvate <=> L-Tyrosine. L-Tyrosine + 2-Oxoglutarate <=> 3-(4-Hydroxyphenyl)pyruvate + L-Glutamate (R00734, EC 2.6.1.1, 2.6.1.9). Catalysed by aspartate aminotransferase: PET44_19310; aspartate aminotransferase: PET44_27320; histidinol-phosphate aminotransferase: hisC, cobC, PET44_09130.

## Further reactions
L-Arogenate => L-Phenylalanine. L-Arogenate <=> L-Phenylalanine + H2O + CO2 (R00691, EC 4.2.1.51). Catalysed by prephenate dehydratase: pheA.
Chorismate => 3-Hydroxybenzoate. Chorismate <=> 3-Hydroxybenzoate + Pyruvate (R10597, EC 4.1.3.45). Catalysed by chorismate lyase / 3-hydroxybenzoate synthase: PET44_35085.
Indoleglycerol phosphate <=> Indole. Indoleglycerol phosphate <=> Indole + D-Glyceraldehyde 3-phosphate (R02340, EC 4.2.1.20). Catalysed by tryptophan synthase alpha chain: trpA; tryptophan synthase beta chain: trpB.
Indole => L-Tryptophan. L-Serine + Indole <=> L-Tryptophan + H2O (R00674, EC 4.2.1.20). Catalysed by tryptophan synthase alpha chain: trpA; tryptophan synthase beta chain: trpB.
